# Carbon fixation in photosynthetic organisms - Colletotrichum higginsianum
KEGG pathway chig00710
Organism: Colletotrichum higginsianum (Eukaryotes > Fungi > Ascomycetes > Sordariomycetes)
Genes are placed on KEGG's reference pathway by orthology. The organism may not use every step.
Class: Metabolism > Energy metabolism

Reductive pentose phosphate cycle (Calvin cycle) (module M00165, partly present):
(1) CO2 + D-Ribulose 1,5-bisphosphate => 3-Phospho-D-glycerate. Reaction R00024. No gene is listed for this step.
(2) 3-Phospho-D-glycerate => 3-Phospho-D-glyceroyl phosphate. ATP + 3-Phospho-D-glycerate <=> ADP + 3-Phospho-D-glyceroyl phosphate (R01512, EC 2.7.2.3). Catalysed by phosphoglycerate kinase: CH63R_00036.
(3) 3-Phospho-D-glyceroyl phosphate => D-Glyceraldehyde 3-phosphate. D-Glyceraldehyde 3-phosphate + Orthophosphate + NAD+ <=> 3-Phospho-D-glyceroyl phosphate + NADH + H+ (R01061, EC 1.2.1.12). Catalysed by glyceraldehyde 3-phosphate dehydrogenase (phosphorylating): CH63R_10139.
(4) D-Glyceraldehyde 3-phosphate <=> Glycerone phosphate (R01015, EC 5.3.1.1). Catalysed by triosephosphate isomerase (TIM): CH63R_02400, CH63R_12167.
(5) D-Glyceraldehyde 3-phosphate + Glycerone phosphate => D-Fructose 1,6-bisphosphate. D-Fructose 1,6-bisphosphate <=> Glycerone phosphate + D-Glyceraldehyde 3-phosphate (R01068, EC 4.1.2.13). Catalysed by fructose-bisphosphate aldolase, class II: CH63R_06123, CH63R_06281, CH63R_06423.
(6) D-Fructose 1,6-bisphosphate => D-Fructose 6-phosphate. D-Fructose 1,6-bisphosphate + H2O <=> D-Fructose 6-phosphate + Orthophosphate (R00762, EC 3.1.3.11). Catalysed by fructose-1,6-bisphosphatase I: CH63R_14161.
(7) D-Fructose 6-phosphate + D-Glyceraldehyde 3-phosphate <=> D-Erythrose 4-phosphate + D-Xylulose 5-phosphate (R01067, EC 2.2.1.1). Catalysed by transketolase: CH63R_08742.
(8) D-Erythrose 4-phosphate + Glycerone phosphate => Sedoheptulose 1,7-bisphosphate. Sedoheptulose 1,7-bisphosphate <=> Glycerone phosphate + D-Erythrose 4-phosphate (R01829, EC 4.1.2.13). Catalysed by fructose-bisphosphate aldolase, class II: CH63R_06123, CH63R_06281, CH63R_06423.
(9) From the product of step 7: D-Erythrose 4-phosphate + D-Fructose 6-phosphate => Sedoheptulose 7-phosphate + D-Glyceraldehyde 3-phosphate. Sedoheptulose 7-phosphate + D-Glyceraldehyde 3-phosphate <=> D-Erythrose 4-phosphate + D-Fructose 6-phosphate (R08575, EC 2.2.1.2). Catalysed by transaldolase: CH63R_07092, CH63R_07184.
(10) From the product of step 8: Sedoheptulose 1,7-bisphosphate => Sedoheptulose 7-phosphate. Sedoheptulose 1,7-bisphosphate + H2O <=> Sedoheptulose 7-phosphate + Orthophosphate (R01845, EC 3.1.3.37). Catalysed by sedoheptulose-bisphosphatase: CH63R_05607.
(11) Sedoheptulose 7-phosphate + D-Glyceraldehyde 3-phosphate <=> D-Ribose 5-phosphate + D-Xylulose 5-phosphate (R01641, EC 2.2.1.1). Catalysed by transketolase: CH63R_08742.
(12) D-Ribose 5-phosphate <=> D-Ribulose 5-phosphate (R01056, EC 5.3.1.6). Catalysed by ribose 5-phosphate isomerase A: CH63R_04907; ribose 5-phosphate isomerase B: CH63R_12166.
(13) From the product of step 11: D-Xylulose 5-phosphate => D-Ribulose 5-phosphate. D-Ribulose 5-phosphate <=> D-Xylulose 5-phosphate (R01529, EC 5.1.3.1). Catalysed by ribulose-phosphate 3-epimerase: CH63R_11804.
(14) D-Ribulose 5-phosphate => D-Ribulose 1,5-bisphosphate. Reaction R01523. No gene is listed for this step.

C4-dicarboxylic acid cycle, phosphoenolpyruvate carboxykinase type (module M00170, partly present):
(1) Phosphoenolpyruvate => Oxaloacetate. Reaction R00345. No gene is listed for this step.
(2) Oxaloacetate <=> L-Aspartate. L-Aspartate + 2-Oxoglutarate <=> Oxaloacetate + L-Glutamate (R00355, EC 2.6.1.1). Catalysed by aspartate aminotransferase, cytoplasmic: CH63R_01328, CH63R_04917, CH63R_05001; aspartate aminotransferase, mitochondrial: CH63R_07908.
(3) L-Aspartate <=> Oxaloacetate. Reaction R00355 (CH63R_01328, CH63R_04917, CH63R_05001, CH63R_07908), as in step 2 of module M00170.
(4) Oxaloacetate => Phosphoenolpyruvate. ATP + Oxaloacetate <=> ADP + Phosphoenolpyruvate + CO2 (R00341, EC 4.1.1.49). Catalysed by phosphoenolpyruvate carboxykinase (ATP): CH63R_06404.

Further reactions:
Oxaloacetate => (S)-Malate. (S)-Malate + NAD+ <=> Oxaloacetate + NADH + H+ (R00342, EC 1.1.1.37). Catalysed by malate dehydrogenase: CH63R_01713, CH63R_02636, CH63R_05304.
Pyruvate <=> L-Alanine. L-Alanine + 2-Oxoglutarate <=> Pyruvate + L-Glutamate (R00258, EC 2.6.1.2). Catalysed by alanine transaminase: CH63R_08094.
(S)-Malate <=> Pyruvate + CO2. (S)-Malate + NADP+ <=> Pyruvate + CO2 + NADPH + H+ (R00216, EC 1.1.1.40). Catalysed by malate dehydrogenase (oxaloacetate-decarboxylating)(NADP+): CH63R_04095.

Compounds on the reference map, across all species:
H2O; CO2; Pyruvate; Oxaloacetate; L-Alanine; L-Aspartate; Phosphoenolpyruvate; D-Fructose 6-phosphate; Glycerone phosphate; D-Ribose 5-phosphate; D-Glyceraldehyde 3-phosphate; (S)-Malate; 3-Phospho-D-glycerate; D-Ribulose 5-phosphate; D-Xylulose 5-phosphate; 3-Phospho-D-glyceroyl phosphate; D-Erythrose 4-phosphate; D-Fructose 1,6-bisphosphate; Sedoheptulose 1,7-bisphosphate; D-Ribulose 1,5-bisphosphate; Sedoheptulose 7-phosphate

Related pathways:
Glycolysis / Gluconeogenesis; Phenylalanine, tyrosine and tryptophan biosynthesis; Glyoxylate and dicarboxylate metabolism
